Pathway: Valine, leucine and isoleucine biosynthesis - Virgibacillus dokdonensis
KEGG pathway vpn00290
Organism: Virgibacillus dokdonensis (Prokaryotes > Bacteria > Bacilli > Virgibacillus)
The steps and any description are KEGG's general ones. This genome's genes are matched to them by orthology.
Class: Metabolism > Amino acid metabolism

## Valine/isoleucine biosynthesis, pyruvate => valine / 2-oxobutanoate => isoleucine (module M00019, complete in this genome)
(1) Pyruvate => (S)-2-Acetolactate. (S)-2-Acetolactate + CO2 <=> 2 Pyruvate (R00226, EC 2.2.1.6). Catalysed by acetolactate synthase I/II/III large subunit: ilvB_1 (A21D_00299), ilvB_2 (A21D_02341), ilvB_3 (A21D_02496); acetolactate synthase I/III small subunit: ilvH (A21D_00298).
(2) (S)-2-Acetolactate <=> 3-Hydroxy-3-methyl-2-oxobutanoic acid (R05071, EC 1.1.1.86). Catalysed by ketol-acid reductoisomerase: ilvC (A21D_00297).
(3) 3-Hydroxy-3-methyl-2-oxobutanoic acid <=> (R)-2,3-Dihydroxy-3-methylbutanoate. (R)-2,3-Dihydroxy-3-methylbutanoate + NADP+ <=> 3-Hydroxy-3-methyl-2-oxobutanoic acid + NADPH + H+ (R04440, EC 1.1.1.86). Catalysed by ketol-acid reductoisomerase: ilvC.
  Alternative to steps 2-3: (S)-2-Acetolactate => (R)-2,3-Dihydroxy-3-methylbutanoate. (R)-2,3-Dihydroxy-3-methylbutanoate + NADP+ <=> (S)-2-Acetolactate + NADPH + H+ (R04439, EC 1.1.1.86). Catalysed by ketol-acid reductoisomerase: ilvC.
(4) (R)-2,3-Dihydroxy-3-methylbutanoate => 3-Methyl-2-oxobutanoic acid. (R)-2,3-Dihydroxy-3-methylbutanoate <=> 3-Methyl-2-oxobutanoic acid + H2O (R04441, EC 4.2.1.9). Catalysed by dihydroxy-acid dehydratase: ilvD (A21D_00300).
(5) 3-Methyl-2-oxobutanoic acid => L-Valine. L-Valine + 2-Oxoglutarate <=> 3-Methyl-2-oxobutanoic acid + L-Glutamate (R01214, EC 2.6.1.42). Catalysed by branched-chain amino acid aminotransferase: ilvK (A21D_02545).
(6) New starting compound: 2-Oxobutanoate => (S)-2-Aceto-2-hydroxybutanoate. Pyruvate + 2-Oxobutanoate <=> (S)-2-Aceto-2-hydroxybutanoate + CO2 (R08648, EC 2.2.1.6). Catalysed by acetolactate synthase I/II/III large subunit: ilvB_1, ilvB_2, ilvB_3; acetolactate synthase I/III small subunit: ilvH.
(7) (S)-2-Aceto-2-hydroxybutanoate <=> (R)-3-Hydroxy-3-methyl-2-oxopentanoate (R05069, EC 1.1.1.86). Catalysed by ketol-acid reductoisomerase: ilvC.
(8) (R)-3-Hydroxy-3-methyl-2-oxopentanoate <=> (R)-2,3-Dihydroxy-3-methylpentanoate. (R)-2,3-Dihydroxy-3-methylpentanoate + NADP+ <=> (R)-3-Hydroxy-3-methyl-2-oxopentanoate + NADPH + H+ (R05068, EC 1.1.1.86). Catalysed by ketol-acid reductoisomerase: ilvC.
(9) (R)-2,3-Dihydroxy-3-methylpentanoate => (S)-3-Methyl-2-oxopentanoic acid. (R)-2,3-Dihydroxy-3-methylpentanoate <=> (S)-3-Methyl-2-oxopentanoic acid + H2O (R05070, EC 4.2.1.9). Catalysed by dihydroxy-acid dehydratase: ilvD.
(10) (S)-3-Methyl-2-oxopentanoic acid => L-Isoleucine. L-Isoleucine + 2-Oxoglutarate <=> (S)-3-Methyl-2-oxopentanoic acid + L-Glutamate (R02199, EC 2.6.1.42). Catalysed by branched-chain amino acid aminotransferase: ilvK.

## Leucine biosynthesis, 2-oxoisovalerate => 2-oxoisocaproate (module M00432, complete in this genome)
(1) 3-Methyl-2-oxobutanoic acid + Acetyl-CoA => alpha-Isopropylmalate. alpha-Isopropylmalate + CoA <=> Acetyl-CoA + 3-Methyl-2-oxobutanoic acid + H2O (R01213, EC 2.3.3.13). Catalysed by 2-isopropylmalate synthase: leuA (A21D_00296).
(2) alpha-Isopropylmalate <=> (2R,3S)-3-Isopropylmalate. alpha-Isopropylmalate <=> 2-Isopropylmaleate + H2O (R03968, EC 4.2.1.33). Catalysed by 3-isopropylmalate/(R)-2-methylmalate dehydratase large subunit: leuC (A21D_00294); 3-isopropylmalate/(R)-2-methylmalate dehydratase small subunit: leuD (A21D_00293). Then: (2R,3S)-3-Isopropylmalate <=> 2-Isopropylmaleate + H2O (R04001, EC 4.2.1.33). Catalysed by 3-isopropylmalate/(R)-2-methylmalate dehydratase large subunit: leuC; 3-isopropylmalate/(R)-2-methylmalate dehydratase small subunit: leuD.
(3) (2R,3S)-3-Isopropylmalate => 4-Methyl-2-oxopentanoate. (2R,3S)-3-Isopropylmalate + NAD+ <=> (2S)-2-Isopropyl-3-oxosuccinate + NADH + H+ (R04426, EC 1.1.1.85). Catalysed by 3-isopropylmalate dehydrogenase: leuB (A21D_00295). Then: 4-Methyl-2-oxopentanoate + CO2 <=> (2S)-2-Isopropyl-3-oxosuccinate (R01652). Non-enzymatic.

## Isoleucine biosynthesis, pyruvate => 2-oxobutanoate (module M00535, partly present)
(1) Pyruvate => (R)-2-Methylmalate. Reaction R07399. No gene is listed for this step.
(2) (R)-2-Methylmalate => 2-Methylmaleate. (R)-2-Methylmalate <=> 2-Methylmaleate + H2O (R03896, EC 4.2.1.35). Catalysed by 3-isopropylmalate/(R)-2-methylmalate dehydratase large subunit: leuC; 3-isopropylmalate/(R)-2-methylmalate dehydratase small subunit: leuD.
(3) 2-Methylmaleate => D-erythro-3-Methylmalate. 2-Methylmaleate + H2O <=> D-erythro-3-Methylmalate (R03898, EC 4.2.1.35). Catalysed by 3-isopropylmalate/(R)-2-methylmalate dehydratase large subunit: leuC; 3-isopropylmalate/(R)-2-methylmalate dehydratase small subunit: leuD.
(4) D-erythro-3-Methylmalate => 2-Oxobutanoate. 2-Oxobutanoate + CO2 + NADH + H+ <=> D-erythro-3-Methylmalate + NAD+ (R00994, EC 1.1.1.85). Catalysed by 3-isopropylmalate dehydrogenase: leuB.

## Further reactions
  L-Threonine => 2-Oxobutanoate. L-Threonine <=> 2-Oxobutanoate + Ammonia (R00996, EC 4.3.1.19). Catalysed by threonine dehydratase: tdcB (A21D_00292).
  3-Methyl-2-oxobutanoic acid => L-Valine. L-Valine + H2O + NAD+ <=> 3-Methyl-2-oxobutanoic acid + Ammonia + NADH + H+ (R01434, EC 1.4.1.9). Catalysed by leucine dehydrogenase: ldh (A21D_03288).
  (S)-3-Methyl-2-oxopentanoic acid => L-Isoleucine. L-Isoleucine + NAD+ + H2O <=> (S)-3-Methyl-2-oxopentanoic acid + Ammonia + NADH + H+ (R02196, EC 1.4.1.9). Catalysed by leucine dehydrogenase: ldh.
  L-Leucine <=> 4-Methyl-2-oxopentanoate. L-Leucine + H2O + NAD+ <=> 4-Methyl-2-oxopentanoate + Ammonia + NADH + H+ (R01088, EC 1.4.1.9). Catalysed by leucine dehydrogenase: ldh.
  L-Leucine <=> 4-Methyl-2-oxopentanoate. L-Leucine + 2-Oxoglutarate <=> 4-Methyl-2-oxopentanoate + L-Glutamate (R01090, EC 2.6.1.42). Catalysed by branched-chain amino acid aminotransferase: ilvK.

## Modules complete in this genome
  Valine/isoleucine biosynthesis, pyruvate => valine / 2-oxobutanoate => isoleucine (M00019)
  Isoleucine biosynthesis, threonine => 2-oxobutanoate => isoleucine (M00570)
  Leucine biosynthesis, 2-oxoisovalerate => 2-oxoisocaproate (M00432)
